RPRD2
Organism: Homo sapiens
Evidence: text mining, prediction, high-throughput screens or automatic expansion of pathway diagrams; not curated as such by hand
Identifier: Q5VT52
Protein name: Regulation of nuclear pre-mRNA domain-containing protein 2

Text-mined or predicted regulation:
1. EGF (Pro-epidermal growth factor) acts on RPRD2 [BEL-Large-Corpus; PMID 17081983]
2. E2F4 (Transcription factor E2F4) regulates transcription of RPRD2 [HTRIdb, PAZAR, DoRothEA confidence D; PMID 17531812]
3. Transcription factors without a cited paper, each regulates transcription of RPRD2: CEBPA, ETS1, FOS, FOXA1, GATA3, HNF4A, MITF, RUNX1, SOX2, STAT1, TFAP2C, VDR [PAZAR, DoRothEA confidence D]; CTCF [ARACNe-GTEx, PAZAR, DoRothEA confidence D]; E2F1 [ENCODE-proximal, PAZAR, ReMap, DoRothEA confidence B]; SPI1 [ENCODE-proximal, HOCOMOCO, JASPAR, PAZAR, DoRothEA confidence C]
4. Phosphorylation at Ser1099 by EGF [BEL-Large-Corpus; PMID 17081983]